Organism: Lactuca sativa
Source: MapMan bin assignment (PLAZA 5.0)

Genes assigned to this bin (1):
- Lsat_1_v5_gn_8_9281

MapMan bin: Protein biosynthesis > organelle machinery > mitochondrial ribosome > small ribosomal subunit proteome > component mtRPS15
Identifier: 17.7.1.2.13
Parent bin: Protein biosynthesis > organelle machinery > mitochondrial ribosome > small ribosomal subunit proteome
